A KEGG organism pathway
Organism: Scheffersomyces stipitis (Eukaryotes > Fungi > Ascomycetes > Pichiomycetes)
Genes are placed on KEGG's reference pathway by orthology. The organism may not use every step.

Reaction sequence 1 (genes listed for only part of it)
1. 5-Phospho-alpha-D-ribose 1-diphosphate <=> 1-(5-Phospho-D-ribosyl)-ATP. 1-(5-Phospho-D-ribosyl)-ATP + Diphosphate <=> ATP + 5-Phospho-alpha-D-ribose 1-diphosphate (R01071, EC 2.4.2.17). Catalysed by ATP phosphoribosyltransferase: HIS1 (PICST_67165).
2. 1-(5-Phospho-D-ribosyl)-ATP => Phosphoribosyl-AMP. 1-(5-Phospho-D-ribosyl)-ATP + H2O <=> Phosphoribosyl-AMP + Diphosphate (R04035, EC 3.6.1.31). Catalysed by phosphoribosyl-ATP pyrophosphohydrolase / phosphoribosyl-AMP cyclohydrolase / histidinol dehydrogenase: HIS2 (PICST_89228).
3. Phosphoribosyl-AMP => 5-(5-Phospho-D-ribosylaminoformimino)-1-(5-phosphoribosyl)-imidazole-4-carboxamide. Phosphoribosyl-AMP + H2O <=> 5-(5-Phospho-D-ribosylaminoformimino)-1-(5-phosphoribosyl)-imidazole-4-carboxamide (R04037, EC 3.5.4.19). Catalysed by phosphoribosyl-ATP pyrophosphohydrolase / phosphoribosyl-AMP cyclohydrolase / histidinol dehydrogenase: HIS2.
4. 5-(5-Phospho-D-ribosylaminoformimino)-1-(5-phosphoribosyl)-imidazole-4-carboxamide <=> N-(5'-Phospho-D-1'-ribulosylformimino)-5-amino-1-(5''-phospho-D-ribosyl)-4-imidazolecarboxamide (R04640, EC 5.3.1.16). Catalysed by phosphoribosylformimino-5-aminoimidazole carboxamide ribotide isomerase: HIS4 (PICST_34105).
5. N-(5'-Phospho-D-1'-ribulosylformimino)-5-amino-1-(5''-phospho-D-ribosyl)-4-imidazolecarboxamide => D-erythro-1-(Imidazol-4-yl)glycerol 3-phosphate. N-(5'-Phospho-D-1'-ribulosylformimino)-5-amino-1-(5''-phospho-D-ribosyl)-4-imidazolecarboxamide + L-Glutamine <=> D-erythro-1-(Imidazol-4-yl)glycerol 3-phosphate + 1-(5'-Phosphoribosyl)-5-amino-4-imidazolecarboxamide + L-Glutamate (R04558, EC 4.3.2.10). Catalysed by imidazole glycerol-phosphate synthase: HIS7 (PICST_65481).
6. D-erythro-1-(Imidazol-4-yl)glycerol 3-phosphate => 3-(Imidazol-4-yl)-2-oxopropyl phosphate. Reaction R03457. No gene is listed for this step.
7. 3-(Imidazol-4-yl)-2-oxopropyl phosphate <=> L-Histidinol phosphate. L-Histidinol phosphate + 2-Oxoglutarate <=> 3-(Imidazol-4-yl)-2-oxopropyl phosphate + L-Glutamate (R03243, EC 2.6.1.9). Catalysed by histidinol-phosphate aminotransferase: HIS5 (PICST_44612).
8. L-Histidinol phosphate => L-Histidinol. L-Histidinol phosphate + H2O <=> L-Histidinol + Orthophosphate (R03013, EC 3.1.3.15). Catalysed by histidinol-phosphatase (PHP family): HIS9 (PICST_33066).
9. L-Histidinol => L-Histidinal. L-Histidinol + NAD+ <=> L-Histidinal + NADH + H+ (R03012, EC 1.1.1.23). Catalysed by phosphoribosyl-ATP pyrophosphohydrolase / phosphoribosyl-AMP cyclohydrolase / histidinol dehydrogenase: HIS2.
10. L-Histidinal => L-Histidine. L-Histidinal + H2O + NAD+ <=> L-Histidine + NADH + H+ (R01163, EC 1.1.1.23). Catalysed by phosphoribosyl-ATP pyrophosphohydrolase / phosphoribosyl-AMP cyclohydrolase / histidinol dehydrogenase: HIS2.

Further reactions
  S-(Hercyn-2-yl)-L-cysteine S-oxide => Ergothioneine. S-(Hercyn-2-yl)-L-cysteine S-oxide + Reduced acceptor <=> Ergothioneine + Pyruvate + Ammonia + Acceptor (R11023, EC 4.4.1.36). Catalysed by hercynylcysteine S-oxide lyase: CSD1 (PICST_61494), CSD2 (PICST_64026).
  Imidazole-4-acetaldehyde => Imidazole-4-acetate. Imidazole-4-acetaldehyde + NAD+ + H2O <=> Imidazole-4-acetate + NADH + H+ (R04065, EC 1.2.1.3). Catalysed by aldehyde dehydrogenase (NAD+): ALD7 (PICST_28221), ALD5 (PICST_29563), ALD2 (PICST_63844).
  Carnosine => beta-Alanyl-N(pi)-methyl-L-histidine. S-Adenosyl-L-methionine + Carnosine <=> S-Adenosyl-L-homocysteine + beta-Alanyl-N(pi)-methyl-L-histidine (R02144, EC 2.1.1.22). Catalysed by carnosine N-methyltransferase: PICST_90967.

Name of this pathway: Histidine metabolism - Scheffersomyces stipitis
KEGG pathway pic00340
Class: Metabolism > Amino acid metabolism
